AMP biosynthesis via salvage pathway in Rhizosphaericola mali

Class: Purine metabolism. Proteins placed by automatic annotation (unreviewed entries).

Sub-pathway: AMP from ADP
Step 1 of 1: adenylate kinase (EC 2.7.4.3). Genes: adk (E0W69_014945, A0A5P2G6K1)
  AMP + ATP = 2 ADP [RHEA:12973]
